Ubiquinone biosynthesis in Gudongella oleilytica W6

Genome GCF_004101785.1 (Tissierellia); 1 of 9 orthologous groups present.

- AarF, Probable protein kinase of UbiI (COG0661): EC328_RS04530 (WP_128425692.1, 562 aa)
Not found in this genome: UbiC (COG3161), UbiA (COG0382), UbiD (COG0043), UbiX (COG0163), UbiH (COG0654), UbiG (COG2227), COQ7 (COG2941), COQ4 (COG5031)
